One subsystem of EMBL GEMs Thermodesulfatator indicus DSM 15286, a genome-scale metabolic model of Thermodesulfatator indicus DSM 15286: 75 reactions and 31 genes.
The model file names no subsystems; reactions are grouped by the subsystem or pathway that their identifiers have in BiGG, VMH, KEGG or MetaCyc, so a group may be only a fragment of its pathway.

reaction | equation | compartment | EC | gene rule | PMID
1,2 diacylglycerol transport via flipping (periplasm to cytoplasm, n-C16:1) | 1,2-Diacyl-sn-glycerol (dihexadec-9-enoyl, n-C16:1) [periplasm] → 1,2-Diacyl-sn-glycerol (dihexadec-9-enoyl, n-C16:1) [cytosol] | several | - | - | -
2-Acyl-sn-glycero-3-phosphoethanolamine (n-C12:0) transporter via facilitated diffusion (periplasm) | 2-Acyl-sn-glycero-3-phosphoethanolamine (n-C12:0) [periplasm] → 2-Acyl-sn-glycero-3-phosphoethanolamine (n-C12:0) [cytosol] | several | - | - | -
2-Acyl-sn-glycero-3-phosphoethanolamine (n-C14:0) transporter via facilitated diffusion (periplasm) | 2-Acyl-sn-glycero-3-phosphoethanolamine (n-C14:0) [periplasm] → 2-Acyl-sn-glycero-3-phosphoethanolamine (n-C14:0) [cytosol] | several | - | - | -
2-Acyl-sn-glycero-3-phosphoethanolamine (n-C14:1) transporter via facilitated diffusion (periplasm) | 2-Acyl-sn-glycero-3-phosphoethanolamine (n-C14:1) [periplasm] → 2-Acyl-sn-glycero-3-phosphoethanolamine (n-C14:1) [cytosol] | several | - | - | -
2-Acyl-sn-glycero-3-phosphoethanolamine (n-C18:1) transporter via facilitated diffusion (periplasm) | 2-Acyl-sn-glycero-3-phosphoethanolamine (n-C18:1) [periplasm] → 2-Acyl-sn-glycero-3-phosphoethanolamine (n-C18:1) [cytosol] | several | - | - | -
2-Acyl-sn-glycero-3-phosphoglycerol (n-C12:0) transporter via facilitated diffusion (periplasm) | 2-Acyl-sn-glycero-3-phosphoglycerol (n-C12:0) [periplasm] → 2-Acyl-sn-glycero-3-phosphoglycerol (n-C12:0) [cytosol] | several | - | - | -
2-Acyl-sn-glycero-3-phosphoglycerol (n-C14:0) transporter via facilitated diffusion (periplasm) | 2-Acyl-sn-glycero-3-phosphoglycerol (n-C14:0) [periplasm] → 2-Acyl-sn-glycero-3-phosphoglycerol (n-C14:0) [cytosol] | several | - | - | -
2-Acyl-sn-glycero-3-phosphoglycerol (n-C14:1) transporter via facilitated diffusion (periplasm) | 2-Acyl-sn-glycero-3-phosphoglycerol (n-C14:1) [periplasm] → 2-Acyl-sn-glycero-3-phosphoglycerol (n-C14:1) [cytosol] | several | - | - | -
2-Acyl-sn-glycero-3-phosphoglycerol (n-C16:0) transporter via facilitated diffusion (periplasm) | 2-Acyl-sn-glycero-3-phosphoglycerol (n-C16:0) [periplasm] → 2-Acyl-sn-glycero-3-phosphoglycerol (n-C16:0) [cytosol] | several | - | - | -
2-Acyl-sn-glycero-3-phosphoglycerol (n-C16:1) transporter via facilitated diffusion (periplasm) | 2-Acyl-sn-glycero-3-phosphoglycerol (n-C16:1) [periplasm] → 2-Acyl-sn-glycero-3-phosphoglycerol (n-C16:1) [cytosol] | several | - | - | -
2-Acyl-sn-glycero-3-phosphoglycerol (n-C18:0) transporter via facilitated diffusion (periplasm) | 2-Acyl-sn-glycero-3-phosphoglycerol (n-C18:0) [periplasm] → 2-Acyl-sn-glycero-3-phosphoglycerol (n-C18:0) [cytosol] | several | - | - | -
2-Acyl-sn-glycero-3-phosphoglycerol (n-C18:1) transporter via facilitated diffusion (periplasm) | 2-Acyl-sn-glycero-3-phosphoglycerol (n-C18:1) [periplasm] → 2-Acyl-sn-glycero-3-phosphoglycerol (n-C18:1) [cytosol] | several | - | - | -
Na+/Acetate symport (periplasm) | Acetate [periplasm] + Sodium [periplasm] ⇌ Acetate [cytosol] + Sodium [cytosol] | several | - | - | -
Adenine transport via proton symport (reversible) (periplasm) | Adenine [periplasm] + H+ [periplasm] ⇌ Adenine [cytosol] + H+ [cytosol] | several | - | WP_013908485.1 | -
D-alanyl-D-alanine (DalaDala) transport via ABC system (periplasm) | ATP [cytosol] + H2O [cytosol] + D-Alanyl-D-alanine [periplasm] → ADP [cytosol] + D-Alanyl-D-alanine [cytosol] + H+ [cytosol] + Phosphate [cytosol] | several | - | (WP_013906750.1 and WP_013906751.1 and WP_013907401.1 and WP_013907406.1 and WP_013907599.1) or (WP_013906750.1 and WP_013906751.1 and WP_013907401.1 and WP_013907406.1 and WP_013908261.1) | -
Butyrate transport via proton symport, reversible (periplasm) | Butyrate (n-C4:0) [periplasm] + H+ [periplasm] ⇌ Butyrate (n-C4:0) [cytosol] + H+ [cytosol] | several | - | - | -
L-Cysteinylglycine (Cys-Gly) transport via ABC system (periplasm) | ATP [cytosol] + H2O [cytosol] + Cys-Gly [periplasm] → ADP [cytosol] + Cys-Gly [cytosol] + H+ [cytosol] + Phosphate [cytosol] | several | - | (WP_013906750.1 and WP_013906751.1 and WP_013907401.1 and WP_013907406.1 and WP_013907599.1) or (WP_013906750.1 and WP_013906751.1 and WP_013907401.1 and WP_013907406.1 and WP_013908261.1) | -
Chitobiose transport via PEP:Pyr PTS (periplasm) | Phosphoenolpyruvate [cytosol] + N,N'-diacetylchitobiose [periplasm] → Diacetylchitobiose-6-phosphate [cytosol] + Pyruvate [cytosol] | several | - | WP_083817667.1 | -
Pyruvate reversible transport via proton symport (periplasm) | H+ [periplasm] + Pyruvate [periplasm] ⇌ H+ [cytosol] + Pyruvate [cytosol] | several | - | - | -
CO2 transporter via diffusion (periplasm) | CO2 [periplasm] ⇌ CO2 [cytosol] | several | - | none (spontaneous) | -
Copper transport via ABC system (periplasm) | ATP [cytosol] + H2O [cytosol] + Cu2+ [periplasm] → ADP [cytosol] + Cu2+ [cytosol] + H+ [cytosol] + Phosphate [cytosol] | several | 3.6.3.4 | WP_013906757.1 and WP_013908457.1 and WP_013908458.1 | -
D-alanine transport in via proton symport (periplasm) | D-Alanine [periplasm] + H+ [periplasm] → D-Alanine [cytosol] + H+ [cytosol] | several | - | - | -
Ethanol reversible transport via diffusion (periplasm) | Ethanol [periplasm] ⇌ Ethanol [cytosol] | several | - | none (spontaneous) | -
Iron (III) transport via ABC system (GTP) (periplasm) | GTP [cytosol] + H2O [cytosol] + Fe3+ [periplasm] → Fe3+ [cytosol] + GDP [cytosol] + H+ [cytosol] + Phosphate [cytosol] | several | - | - | -
D-glucuronate transport via proton symport, reversible (periplasm) | D-Glucuronate [periplasm] + H+ [periplasm] ⇌ D-Glucuronate [cytosol] + H+ [cytosol] | several | - | - | -
Na+/glutamate symport (periplasm) | L-Glutamate [periplasm] + Sodium [periplasm] → L-Glutamate [cytosol] + Sodium [cytosol] | several | - | - | -
Glycerol transport via channel (periplasm) | Glycerol [cytosol] ⇌ Glycerol [periplasm] | several | - | none (spontaneous) | -
Guanine transport in via proton symport (periplasm) | Guanine [periplasm] + H+ [periplasm] → Guanine [cytosol] + H+ [cytosol] | several | - | WP_013908485.1 | -
H2O transport via diffusion (periplasm) | H2O [periplasm] ⇌ H2O [cytosol] | several | - | none (spontaneous) | -
Hydrogen transport diffusion (periplasm) | H2 [periplasm] ⇌ H2 [cytosol] | several | - | none (spontaneous) | -
Hexanoate transport via proton symport, reversible (periplasm) | H+ [periplasm] + Hexanoate (n-C6:0) [periplasm] ⇌ H+ [cytosol] + Hexanoate (n-C6:0) [cytosol] | several | - | - | -
L-histidine transport via ABC system (periplasm) | ATP [cytosol] + H2O [cytosol] + L-Histidine [periplasm] → ADP [cytosol] + H+ [cytosol] + L-Histidine [cytosol] + Phosphate [cytosol] | several | 3.6.3.21 | WP_013907714.1 and WP_013908450.1 and WP_013908451.1 and WP_013908452.1 and WP_013908453.1 | -
Hypoxanthine transport in via proton symport (periplasm) | H+ [periplasm] + Hypoxanthine [periplasm] → H+ [cytosol] + Hypoxanthine [cytosol] | several | - | WP_013908485.1 | -
L-isoleucine transport via ABC system (periplasm) | ATP [cytosol] + H2O [cytosol] + L-Isoleucine [periplasm] → ADP [cytosol] + H+ [cytosol] + L-Isoleucine [cytosol] + Phosphate [cytosol] | several | - | (WP_013906879.1 and WP_013906880.1 and WP_013906881.1 and WP_013908672.1 and WP_013908673.1) or (WP_013907754.1 and WP_013907770.1 and WP_013908450.1 and WP_013908452.1 and WP_013908455.1) | -
KDO(2)-lipid IV A transport via ABC system (periplasm) | ATP [cytosol] + H2O [cytosol] + KDO(2)-lipid IV(A) [cytosol] → ADP [cytosol] + H+ [cytosol] + Phosphate [cytosol] + KDO(2)-lipid IV(A) [periplasm] | several | - | WP_013907318.1 | -
L-leucine transport via ABC system (periplasm) | ATP [cytosol] + H2O [cytosol] + L-Leucine [periplasm] → ADP [cytosol] + H+ [cytosol] + L-Leucine [cytosol] + Phosphate [cytosol] | several | - | (WP_013906879.1 and WP_013906880.1 and WP_013906881.1 and WP_013908672.1 and WP_013908673.1) or (WP_013907714.1 and WP_013907754.1 and WP_013907770.1 and WP_013908450.1 and WP_013908452.1) or (WP_013907714.1 and WP_013908450.1 and WP_013908451.1 and WP_013908452.1 and WP_013908453.1) or (WP_013907754.1 and WP_013907770.1 and WP_013908450.1 and WP_013908452.1 and WP_013908455.1) | -
L-lysine transport out via proton antiport (cytoplasm to periplasm) | L-Lysine [cytosol] + H+ [periplasm] → H+ [cytosol] + L-Lysine [periplasm] | several | - | WP_013907574.1 | -
Methanol reversible transport via diffusion (periplasm) | Methanol [periplasm] ⇌ Methanol [cytosol] | several | - | none (spontaneous) | -
Nitrogen exchange, diffusion (periplasm) | Nitrogen [periplasm] ⇌ Nitrogen [cytosol] | several | - | - | -
Ammonium transport out via K+ antiport (periplasm) | Potassium [cytosol] + Ammonium [periplasm] → Ammonium [cytosol] + Potassium [periplasm] | several | - | WP_013908100.1 | -
Phosphatidate transport via ABC system (n-C16:1, periplasm) | ATP [cytosol] + H2O [cytosol] + 1,2-dihexadec-9-enoyl-sn-glycerol 3-phosphate [cytosol] → ADP [cytosol] + H+ [cytosol] + Phosphate [cytosol] + 1,2-dihexadec-9-enoyl-sn-glycerol 3-phosphate [periplasm] | several | - | WP_013907318.1 | -
Phosphatidylethanolamine transport via ABC system (n-C12:0, periplasm) | ATP [cytosol] + H2O [cytosol] + Phosphatidylethanolamine (didodecanoyl, n-C12:0) [cytosol] → ADP [cytosol] + H+ [cytosol] + Phosphate [cytosol] + Phosphatidylethanolamine (didodecanoyl, n-C12:0) [periplasm] | several | - | WP_013907318.1 | -
Phosphatidylethanolamine transport via ABC system (n-C14:0, periplasm) | ATP [cytosol] + H2O [cytosol] + Phosphatidylethanolamine (ditetradecanoyl, n-C14:0) [cytosol] → ADP [cytosol] + H+ [cytosol] + Phosphate [cytosol] + Phosphatidylethanolamine (ditetradecanoyl, n-C14:0) [periplasm] | several | - | WP_013907318.1 | -
Phosphatidylethanolamine transport via ABC system (n-C14:1, periplasm) | ATP [cytosol] + H2O [cytosol] + Phosphatidylethanolamine (ditetradec-7-enoyl, n-C14:1) [cytosol] → ADP [cytosol] + H+ [cytosol] + Phosphate [cytosol] + Phosphatidylethanolamine (ditetradec-7-enoyl, n-C14:1) [periplasm] | several | - | WP_013907318.1 | -
Phosphatidylethanolamine transport via ABC system (n-C16:0, periplasm) | ATP [cytosol] + H2O [cytosol] + Phosphatidylethanolamine (dihexadecanoyl, n-C16:0) [cytosol] → ADP [cytosol] + H+ [cytosol] + Phosphate [cytosol] + Phosphatidylethanolamine (dihexadecanoyl, n-C16:0) [periplasm] | several | - | WP_013907318.1 | -
Phosphatidylethanolamine transport via ABC system (n-C16:1, periplasm) | ATP [cytosol] + H2O [cytosol] + Phosphatidylethanolamine (dihexadec-9enoyl, n-C16:1) [cytosol] → ADP [cytosol] + H+ [cytosol] + Phosphate [cytosol] + Phosphatidylethanolamine (dihexadec-9enoyl, n-C16:1) [periplasm] | several | - | WP_013907318.1 | -
Phosphatidylethanolamine transport via ABC system (n-C18:0, periplasm) | ATP [cytosol] + H2O [cytosol] + Phosphatidylethanolamine (dioctadecanoyl, n-C18:0) [cytosol] → ADP [cytosol] + H+ [cytosol] + Phosphate [cytosol] + Phosphatidylethanolamine (dioctadecanoyl, n-C18:0) [periplasm] | several | - | WP_013907318.1 | -
Phosphatidylethanolamine transport via ABC system (n-C18:1, periplasm) | ATP [cytosol] + H2O [cytosol] + Phosphatidylethanolamine (dioctadec-11-enoyl, n-C18:1) [cytosol] → ADP [cytosol] + H+ [cytosol] + Phosphate [cytosol] + Phosphatidylethanolamine (dioctadec-11-enoyl, n-C18:1) [periplasm] | several | - | WP_013907318.1 | -
Phosphatidylglycerol transport via ABC system (n-C12:0, periplasm) | ATP [cytosol] + H2O [cytosol] + Phosphatidylglycerol (didodecanoyl, n-C12:0) [cytosol] → ADP [cytosol] + H+ [cytosol] + Phosphate [cytosol] + Phosphatidylglycerol (didodecanoyl, n-C12:0) [periplasm] | several | - | WP_013907318.1 | -
Phosphatidylglycerol transport via ABC system (n-C14:0, periplasm) | ATP [cytosol] + H2O [cytosol] + Phosphatidylglycerol (ditetradecanoyl, n-C14:0) [cytosol] → ADP [cytosol] + H+ [cytosol] + Phosphate [cytosol] + Phosphatidylglycerol (ditetradecanoyl, n-C14:0) [periplasm] | several | - | WP_013907318.1 | -
Phosphatidylglycerol transport via ABC system (n-C14:1, periplasm) | ATP [cytosol] + H2O [cytosol] + Phosphatidylglycerol (ditetradec-7-enoyl, n-C14:1) [cytosol] → ADP [cytosol] + H+ [cytosol] + Phosphate [cytosol] + Phosphatidylglycerol (ditetradec-7-enoyl, n-C14:1) [periplasm] | several | - | WP_013907318.1 | -
Phosphatidylglycerol transport via ABC system (n-C16:0, periplasm) | ATP [cytosol] + H2O [cytosol] + Phosphatidylglycerol (dihexadecanoyl, n-C16:0) [cytosol] → ADP [cytosol] + H+ [cytosol] + Phosphate [cytosol] + Phosphatidylglycerol (dihexadecanoyl, n-C16:0) [periplasm] | several | - | WP_013907318.1 | -
Phosphatidylglycerol transport via ABC system (n-C16:1, periplasm) | ATP [cytosol] + H2O [cytosol] + Phosphatidylglycerol (dihexadec-9-enoyl, n-C16:1) [cytosol] → ADP [cytosol] + H+ [cytosol] + Phosphate [cytosol] + Phosphatidylglycerol (dihexadec-9-enoyl, n-C16:1) [periplasm] | several | - | WP_013907318.1 | -
Phosphatidylglycerol transport via ABC system (n-C18:0, periplasm) | ATP [cytosol] + H2O [cytosol] + Phosphatidylglycerol (dioctadecanoyl, n-C18:0) [cytosol] → ADP [cytosol] + H+ [cytosol] + Phosphate [cytosol] + Phosphatidylglycerol (dioctadecanoyl, n-C18:0) [periplasm] | several | - | WP_013907318.1 | -
Phosphatidylglycerol transport via ABC system (n-C18:1, periplasm) | ATP [cytosol] + H2O [cytosol] + Phosphatidylglycerol (dioctadec-11-enoyl, n-C18:1) [cytosol] → ADP [cytosol] + H+ [cytosol] + Phosphate [cytosol] + Phosphatidylglycerol (dioctadec-11-enoyl, n-C18:1) [periplasm] | several | - | WP_013907318.1 | -
Phosphatidylglycerophosphate transport via ABC system (n-C12:0, periplasm) | ATP [cytosol] + H2O [cytosol] + Phosphatidylglycerophosphate (didodecanoyl, n-C12:0) [cytosol] → ADP [cytosol] + H+ [cytosol] + Phosphate [cytosol] + Phosphatidylglycerophosphate (didodecanoyl, n-C12:0) [periplasm] | several | - | WP_013907318.1 | -
Phosphatidylglycerophosphate transport via ABC system (n-C14:0, periplasm) | ATP [cytosol] + H2O [cytosol] + Phosphatidylglycerophosphate (ditetradecanoyl, n-C14:0) [cytosol] → ADP [cytosol] + H+ [cytosol] + Phosphate [cytosol] + Phosphatidylglycerophosphate (ditetradecanoyl, n-C14:0) [periplasm] | several | - | WP_013907318.1 | -
Phosphatidylglycerophosphate transport via ABC system (n-C14:1, periplasm) | ATP [cytosol] + H2O [cytosol] + Phosphatidylglycerophosphate (ditetradec-7-enoyl, n-C14:1) [cytosol] → ADP [cytosol] + H+ [cytosol] + Phosphate [cytosol] + Phosphatidylglycerophosphate (ditetradec-7-enoyl, n-C14:1) [periplasm] | several | - | WP_013907318.1 | -
Phosphatidylglycerophosphate transport via ABC system (n-C16:0, periplasm) | ATP [cytosol] + H2O [cytosol] + Phosphatidylglycerophosphate (dihexadecanoyl, n-C16:0) [cytosol] → ADP [cytosol] + H+ [cytosol] + Phosphate [cytosol] + Phosphatidylglycerophosphate (dihexadecanoyl, n-C16:0) [periplasm] | several | - | WP_013907318.1 | -
Phosphatidylglycerophosphate transport via ABC system (n-C16:1, periplasm) | ATP [cytosol] + H2O [cytosol] + Phosphatidylglycerophosphate (dihexadec-9-enoyl, n-C16:1) [cytosol] → ADP [cytosol] + H+ [cytosol] + Phosphate [cytosol] + Phosphatidylglycerophosphate (dihexadec-9-enoyl, n-C16:1) [periplasm] | several | - | WP_013907318.1 | -
Phosphatidylglycerophosphate transport via ABC system (n-C18:0, periplasm) | ATP [cytosol] + H2O [cytosol] + Phosphatidylglycerophosphate (dioctadecanoyl, n-C18:0) [cytosol] → ADP [cytosol] + H+ [cytosol] + Phosphate [cytosol] + Phosphatidylglycerophosphate (dioctadecanoyl, n-C18:0) [periplasm] | several | - | WP_013907318.1 | -
Phosphatidylglycerophosphate transport via ABC system (n-C18:1, periplasm) | ATP [cytosol] + H2O [cytosol] + Phosphatidylglycerophosphate (dioctadec-11-enoyl, n-C18:1) [cytosol] → ADP [cytosol] + H+ [cytosol] + Phosphate [cytosol] + Phosphatidylglycerophosphate (dioctadec-11-enoyl, n-C18:1) [periplasm] | several | - | WP_013907318.1 | -
Na+/Propionate symporter (periplasm) | Sodium [periplasm] + Propionate (n-C3:0) [periplasm] → Sodium [cytosol] + Propionate (n-C3:0) [cytosol] | several | - | - | -
L-proline transport via ABC system (periplasm) | ATP [cytosol] + H2O [cytosol] + L-Proline [periplasm] → ADP [cytosol] + H+ [cytosol] + Phosphate [cytosol] + L-Proline [cytosol] | several | - | WP_013907714.1 and WP_013908450.1 and WP_013908451.1 and WP_013908452.1 and WP_013908453.1 | -
L-proline reversible transport via proton symport (periplasm) | H+ [periplasm] + L-Proline [periplasm] ⇌ H+ [cytosol] + L-Proline [cytosol] | several | - | - | -
Putrescine transport via ABC system (periplasm) | ATP [cytosol] + H2O [cytosol] + Putrescine [periplasm] → ADP [cytosol] + H+ [cytosol] + Phosphate [cytosol] + Putrescine [cytosol] | several | 3.6.3.31 | WP_013907113.1 | -
Toluene transport via diffusion | Toluene [periplasm] ⇌ Toluene [cytosol] | several | - | - | -
Urea transport via facilitate diffusion (periplasm) | Urea [periplasm] ⇌ Urea [cytosol] | several | - | - | -
L-valine transport via ABC system (periplasm) | ATP [cytosol] + H2O [cytosol] + L-Valine [periplasm] → ADP [cytosol] + H+ [cytosol] + Phosphate [cytosol] + L-Valine [cytosol] | several | - | (WP_013906879.1 and WP_013906880.1 and WP_013906881.1 and WP_013908672.1 and WP_013908673.1) or (WP_013907754.1 and WP_013907770.1 and WP_013908450.1 and WP_013908452.1 and WP_013908455.1) | -
Calcium transport via ABC system (periplasm) | ATP [cytosol] + Calcium [cytosol] + H2O [cytosol] → ADP [cytosol] + H+ [cytosol] + Phosphate [cytosol] + Calcium [periplasm] | several | 3.6.3.8 | - | -
Calcium transport via ABC system (periplasm) | ATP [cytosol] + H2O [cytosol] + Calcium [periplasm] → ADP [cytosol] + Calcium [cytosol] + H+ [cytosol] + Phosphate [cytosol] | several | 3.6.3.8 | WP_013908209.1 | -
Indole transport via proton symport, irreversible (periplasm) | H+ [cytosol] + Indole [cytosol] → H+ [periplasm] + Indole [periplasm] | several | - | WP_013906768.1 or WP_083817691.1 | -
Indole transport via proton symport, reversible (periplasm) | H+ [periplasm] + Indole [periplasm] ⇌ H+ [cytosol] + Indole [cytosol] | several | - | - | -
L-threonine transport via ABC system (periplasm) | ATP [cytosol] + H2O [cytosol] + L-Threonine [periplasm] → ADP [cytosol] + H+ [cytosol] + Phosphate [cytosol] + L-Threonine [cytosol] | several | - | WP_013907754.1 and WP_013907770.1 and WP_013908450.1 and WP_013908452.1 and WP_013908455.1 | -
L-threonine efflux transport via proton antiport (periplasm) | L-Threonine [cytosol] + H+ [periplasm] → H+ [cytosol] + L-Threonine [periplasm] | several | - | WP_013907574.1 | -

Genes: WP_013908485.1, WP_013906750.1, WP_013906751.1, WP_013907401.1, WP_013907406.1, WP_013907599.1, WP_013908261.1, WP_013908209.1, WP_083817667.1, WP_013906757.1, WP_013908457.1, WP_013908458.1, WP_013907714.1, WP_013908450.1, WP_013908451.1, WP_013908452.1, WP_013908453.1, WP_013906879.1, WP_013906880.1, WP_013906881.1, WP_013908672.1, WP_013908673.1, WP_013907754.1, WP_013907770.1, WP_013908455.1, WP_013906768.1, WP_083817691.1, WP_013907318.1, WP_013907574.1, WP_013908100.1, WP_013907113.1

Subsystem: Transport, Inner Membrane